A KEGG organism pathway
Organism: Streptococcus lutetiensis (Prokaryotes > Bacteria > Bacilli > Streptococcus)
Derived from the reference map by orthology, which does not show that the pathway is active here.

[Interactions and regulation (reference wiring, genes placed by orthology)]
  KE3_0013 [ampC] inhibits beta-Lactam antibiotics.
  beta-Lactam antibiotics inhibits KE3_0465 [mrcA], KE3_0045 [pbp1b], KE3_0083 [pbp2A], KE3_0605 [pbp2B] and KE3_0454 [pbp2X].
  beta-Lactam antibiotics indirectly activates KE3_0273 [oppA] group (KE3_0273 [oppA], KE3_1297 [oppA], KE3_1298 [oppA], KE3_0274 [oppB], KE3_0275 [oppC], KE3_0276 [oppD], KE3_0277 [oppF]).

[Genes]
  KE3_0013: beta-lactamase [K01467; EC 3.5.2.6]
  KE3_0273: oligopeptide-binding protein OppA precursor [K15580]
  KE3_1297: oligopeptide-binding protein OppA precursor [K15580]
  KE3_1298: oligopeptide-binding protein OppA precursor [K15580]
  KE3_0274: oligopeptide transport system permease protein OppB [K15581]
  KE3_0275: oligopeptide transport system permease protein OppC [K15582]
  KE3_0276: oligopeptide ABC transporter, ATP-binding protein [K15583]
  KE3_0277: oligopeptide ABC transporter, ATP-binding protein [K10823]
  KE3_0465: penicillin-binding protein 1A [K05366; EC 2.4.99.28, 3.4.16.4]
  KE3_0045: putative membrane carboxypeptidase, penicillin-binding protein 1B [K03693]
  KE3_0083: multimodular transpeptidase-transglycosylase [K12555; EC 2.4.99.28, 3.4.16.4]
  KE3_0605: penicillin-binding protein 2B [K00687]
  KE3_0454: penicillin-binding protein 2X [K12556]

The pathway described above: beta-Lactam resistance - Streptococcus lutetiensis
KEGG pathway slu01501
Class: Human Diseases > Drug resistance: antimicrobial
